Guanine degradation in Zemynaea arenosa

Class: Purine metabolism. Proteins placed by automatic annotation (unreviewed entries).

Sub-pathway: xanthine from guanine
Step 1 of 1: guanine deaminase (EC 3.5.4.3). Genes: guaD (E4L96_13155, A0A4Y9S9J8)
  guanine + H2O + H(+) = xanthine + NH4(+) [RHEA:14665]
